Phosphonate and phosphinate metabolism - Rhodopseudomonas sp. BAL398
KEGG pathway rhol00440
Organism: Rhodopseudomonas sp. BAL398 (Prokaryotes > Bacteria > Alphaproteobacteria > Rhodopseudomonas)
Derived from the reference map by orthology, which does not show that the pathway is active here.
Only part of this genome's gene assignments is listed here.
Class: Metabolism > Metabolism of other amino acids

Natural products containing carbon-phosphorous bonds, so-called C-P compounds, are derivatives of phosphonate and phosphinate with substitution of alkyl group for hydrogen of phosphorus-hydrogen bonds. C-P compounds have been found in many organisms, but only protists and bacteria, mostly Actinobacteria, have biosynthetic capacity. A common reaction in the biosynthetic pathway is C-P bond forming reaction from phosphoenolpyruvate (PEP) to phosphonopyruvate (PnPy) catalyzed by PEP phosphomutase. 2-Aminoethylphosphonate (AEP) is the most abundant C-P compound in the natural world. AEP derivatives include phosphonoprotein, phosphonoglycan, and phosphonolipid. Other known C-P compounds are bioactive substances used in medicine (antibiotics) and agriculture (herbicide) such as fosfomycin, FR-33289, rhizocticin, and bialaphos.

## Reactions
* Phosphonoacetate => Acetate. Phosphonoacetate + H2O <=> Acetate + Orthophosphate (R00318, EC 3.11.1.2). Catalysed by phosphonoacetate hydrolase: phnA (RBJ75_04150).
* Methylphosphonate => alpha-D-Ribose 1-methylphosphonate 5-triphosphate. ATP + Methylphosphonate <=> alpha-D-Ribose 1-methylphosphonate 5-triphosphate + Adenine (R10185, EC 2.7.8.37). Catalysed by alpha-D-ribose 1-methylphosphonate 5-triphosphate synthase subunit PhnL: phnL (RBJ75_24880); alpha-D-ribose 1-methylphosphonate 5-triphosphate synthase subunit PhnH: phnH (RBJ75_24860); alpha-D-ribose 1-methylphosphonate 5-triphosphate synthase subunit PhnG: phnG (RBJ75_24855).
* alpha-D-Ribose 1-methylphosphonate 5-triphosphate => alpha-D-Ribose 1-methylphosphonate 5-phosphate. alpha-D-Ribose 1-methylphosphonate 5-triphosphate + H2O <=> alpha-D-Ribose 1-methylphosphonate 5-phosphate + Diphosphate (R10186, EC 3.6.1.63). Catalysed by alpha-D-ribose 1-methylphosphonate 5-triphosphate diphosphatase: RBJ75_15550.
* alpha-D-Ribose 1,2-cyclic phosphate 5-phosphate => D-Ribose 1,5-bisphosphate. alpha-D-Ribose 1,2-cyclic phosphate 5-phosphate + H2O <=> D-Ribose 1,5-bisphosphate (R10205, EC 3.1.4.55). Catalysed by phosphoribosyl 1,2-cyclic phosphate phosphodiesterase: RBJ75_05460.
